# Chromatin organisation > DNA methylation > RNA-independent DNA methylation > BRAT1-BRP1 anti-silencing regulator complex

Organism: Salvia bowleyana
Source: MapMan bin assignment (PLAZA 5.0)

Chromatin organisation > DNA methylation > RNA-independent DNA methylation > BRAT1-BRP1 anti-silencing regulator complex > component BRAT1 (1):
SalBow7G2668

Chromatin organisation > DNA methylation > RNA-independent DNA methylation > BRAT1-BRP1 anti-silencing regulator complex > component BRP1 (1):
- SalBow7G0119

Identifier: 12.5.2.6
Parent bin: Chromatin organisation > DNA methylation > RNA-independent DNA methylation
Child terms with annotated genes: Chromatin organisation > DNA methylation > RNA-independent DNA methylation > BRAT1-BRP1 anti-silencing regulator complex > component BRAT1 (1); Chromatin organisation > DNA methylation > RNA-independent DNA methylation > BRAT1-BRP1 anti-silencing regulator complex > component BRP1 (1)
